Regulon: C.cajan_04108 targets
Species: Cajanus cajan
Database: PlantRegMap
Method: promoter scan with the factor's binding motif, no further support

Genes with the motif in their promoter (159):
C.cajan_09583, C.cajan_08201, C.cajan_16035, C.cajan_33766, C.cajan_36927, C.cajan_01083, C.cajan_14842, C.cajan_22103, C.cajan_06768, C.cajan_44456, C.cajan_27311, C.cajan_25843, C.cajan_42470, C.cajan_34925, C.cajan_43594, C.cajan_15648, C.cajan_01143, C.cajan_42775, C.cajan_03402, C.cajan_32207, C.cajan_25711, C.cajan_30686, C.cajan_20817, C.cajan_45242, C.cajan_20594,
C.cajan_46092, C.cajan_23070, C.cajan_37845, C.cajan_36343, C.cajan_44581, C.cajan_33491, C.cajan_24265, C.cajan_09351, C.cajan_20714, C.cajan_46673, C.cajan_20325, C.cajan_41238, C.cajan_06187, C.cajan_20724, C.cajan_46507, C.cajan_37342, C.cajan_15867, C.cajan_47997, C.cajan_41333, C.cajan_23672, C.cajan_36721, C.cajan_02340, C.cajan_02304, C.cajan_43195, C.cajan_22227,
C.cajan_19588, C.cajan_31298, C.cajan_00530, C.cajan_36907, C.cajan_46037, C.cajan_23799, C.cajan_13052, C.cajan_41207, C.cajan_24018, C.cajan_44497, C.cajan_24792, C.cajan_48677, C.cajan_08965, C.cajan_35152, C.cajan_08978, C.cajan_09409, C.cajan_19148, C.cajan_42842, C.cajan_29294, C.cajan_46705, C.cajan_09780, C.cajan_42212, C.cajan_45927, C.cajan_21088, C.cajan_28911,
C.cajan_27662, C.cajan_26092, C.cajan_45989, C.cajan_05212, C.cajan_32292, C.cajan_25796, C.cajan_38186, C.cajan_34547, C.cajan_44717, C.cajan_46983, C.cajan_05682, C.cajan_45795, C.cajan_43636, C.cajan_45399, C.cajan_30119, C.cajan_31244, C.cajan_23480, C.cajan_36193, C.cajan_27458, C.cajan_32280, C.cajan_14952, C.cajan_43212, C.cajan_18163, C.cajan_17017, C.cajan_20280,
C.cajan_48298, C.cajan_26949, C.cajan_01393, C.cajan_09865, C.cajan_13286, C.cajan_43604, C.cajan_48073, C.cajan_07627, C.cajan_43971, C.cajan_16031, C.cajan_24340, C.cajan_09012, C.cajan_15576, C.cajan_23069, C.cajan_47951, C.cajan_12898, C.cajan_06898, C.cajan_11090, C.cajan_08831, C.cajan_47818, C.cajan_46285, C.cajan_13245, C.cajan_01068, C.cajan_42271, C.cajan_05610,
C.cajan_47168, C.cajan_09634, C.cajan_45796, C.cajan_44245, C.cajan_28400, C.cajan_38257, C.cajan_35157, C.cajan_03610, C.cajan_18628, C.cajan_34141, C.cajan_12657, C.cajan_32446, C.cajan_11929, C.cajan_29643, C.cajan_00679, C.cajan_19202, C.cajan_23338, C.cajan_37878, C.cajan_28199, C.cajan_05258, C.cajan_15172, C.cajan_02309, C.cajan_11122, C.cajan_03745, C.cajan_21873,
C.cajan_03642, C.cajan_44464, C.cajan_40754, C.cajan_45156, C.cajan_10658, C.cajan_01906, C.cajan_33290, C.cajan_28875, C.cajan_47842
